S-adenosyl-L-methionine biosynthesis in Pauljensenia hongkongensis

Class: Amino-acid biosynthesis. Proteins placed by automatic annotation (unreviewed entries).

Sub-pathway: S-adenosyl-L-methionine from L-methionine
Step 1 of 1: methionine adenosyltransferase (EC 2.5.1.6). Genes: metK (BH719_00540, A0A1D8B097)
  L-methionine + ATP + H2O = S-adenosyl-L-methionine + phosphate + diphosphate [RHEA:21080]
